Organism: Daucus carota
Source: MapMan bin assignment (PLAZA 5.0)

Genes assigned to this bin (15):
DCAR_023444, DCAR_023445, DCAR_023451, DCAR_008963, DCAR_001529, DCAR_006542, DCAR_002568, DCAR_014496, DCAR_000954, DCAR_030390, DCAR_002569, DCAR_020351, DCAR_026907, DCAR_026908, DCAR_003384

MapMan bin: Solute transport > carrier-mediated transport > OPT family > iron chelator transporter (YSL)
Identifier: 24.2.10.1
Parent bin: Solute transport > carrier-mediated transport > OPT family
